7,8-dihydroneopterin triphosphate biosynthesis in Streptomyces solincola

Class: Cofactor biosynthesis. Proteins placed by automatic annotation (unreviewed entries).

Sub-pathway: 7,8-dihydroneopterin triphosphate from GTP
Step 1 of 1: GTP cyclohydrolase I (EC 3.5.4.16). Genes: folE (C6N75_02495, A0A2S9Q2B8)
  GTP + H2O = 7,8-dihydroneopterin 3'-triphosphate + formate + H(+) [RHEA:17473]
